Organism: Populus alba x Populus glandulosa

Ligands in cell-cell communication lists:
1. Pag.A09G000078.1.v3.1: listed by PlantPhoneDB; from orthologs
2. Pag.A18G000111.1.v3.1: listed by PlantPhoneDB; from orthologs
3. Pag.A19G000757.1.v3.1: listed by PlantPhoneDB; from orthologs
4. Pag.A19G000757.2.v3.1: listed by PlantPhoneDB; from orthologs
5. Pag.B03G000617.1.v3.1: listed by PlantPhoneDB; from orthologs
6. Pag.B09G000054.1.v3.1: listed by PlantPhoneDB; from orthologs
7. Pag.B15G001234.5.v3.1: listed by PlantPhoneDB; from orthologs
8. Pag.B19G000854.1.v3.1: listed by PlantPhoneDB; from orthologs
9. Pag.B19G000854.2.v3.1: listed by PlantPhoneDB; from orthologs

Receptor: Pag.A01G002698.2.v3.1